# LOC103868650 targets (part 2 of 6)

Organism: Brassica rapa
Source: PlantRegMap

Genes with the motif in their promoter, continued:
LOC103835338 LOC103835342 LOC103835348 LOC103835350 LOC103835358 LOC103835359 LOC103835367 LOC103835373 LOC103835375 LOC103835379 LOC103835386 LOC103835393 LOC103835394 LOC103835402 LOC103835405 LOC103835413 LOC103835422 LOC103835429 LOC103835441 LOC103835446 LOC103835450 LOC103835451 LOC103835452 LOC103835453 LOC103835456
LOC103835462 LOC103835466 LOC103835467 LOC103835468 LOC103835471 LOC103835477 LOC103835499 LOC103835500 LOC103835505 LOC103835516 LOC103835518 LOC103835520 LOC103835523 LOC103835524 LOC103835527 LOC103835539 LOC103835542 LOC103835544 LOC103835549 LOC103835554 LOC103835558 LOC103835563 LOC103835569 LOC103835573 LOC103835576
LOC103835578 LOC103835579 LOC103835585 LOC103835589 LOC103835590 LOC103835591 LOC103835593 LOC103835594 LOC103835596 LOC103835599 LOC103835600 LOC103835601 LOC103835604 LOC103835606 LOC103835612 LOC103835617 LOC103835619 LOC103835626 LOC103835631 LOC103835632 LOC103835633 LOC103835634 LOC103835638 LOC103835643 LOC103835648
LOC103835649 LOC103835653 LOC103835662 LOC103835664 LOC103835669 LOC103835674 LOC103835676 LOC103835677 LOC103835678 LOC103835681 LOC103835688 LOC103835689 LOC103835691 LOC103835698 LOC103835699 LOC103835706 LOC103835707 LOC103835710 LOC103835711 LOC103835718 LOC103835719 LOC103835735 LOC103835736 LOC103835737 LOC103835738
LOC103835741 LOC103835744 LOC103835748 LOC103835750 LOC103835751 LOC103835755 LOC103835758 LOC103835759 LOC103835761 LOC103835765 LOC103835770 LOC103835774 LOC103835775 LOC103835782 LOC103835789 LOC103835791 LOC103835798 LOC103835800 LOC103835801 LOC103835804 LOC103835811 LOC103835815 LOC103835816 LOC103835817 LOC103835825
LOC103835828 LOC103835829 LOC103835831 LOC103835834 LOC103835851 LOC103835853 LOC103835855 LOC103835858 LOC103835862 LOC103835869 LOC103835871 LOC103835872 LOC103835875 LOC103835879 LOC103835885 LOC103835894 LOC103835902 LOC103835907 LOC103835911 LOC103835919 LOC103835925 LOC103835926 LOC103835929 LOC103835932 LOC103835933
LOC103835937 LOC103835942 LOC103835944 LOC103835945 LOC103835949 LOC103835950 LOC103835968 LOC103835979 LOC103835980 LOC103835981 LOC103835984 LOC103835987 LOC103835988 LOC103835989 LOC103835990 LOC103835993 LOC103835994 LOC103835996 LOC103835997 LOC103835999 LOC103836001 LOC103836003 LOC103836010 LOC103836014 LOC103836017
LOC103836018 LOC103836030 LOC103836033 LOC103836035 LOC103836053 LOC103836054 LOC103836055 LOC103836058 LOC103836060 LOC103836068 LOC103836074 LOC103836079 LOC103836087 LOC103836089 LOC103836090 LOC103836107 LOC103836130 LOC103836133 LOC103836134 LOC103836136 LOC103836141 LOC103836143 LOC103836151 LOC103836155 LOC103836167
LOC103836172 LOC103836175 LOC103836177 LOC103836183 LOC103836184 LOC103836186 LOC103836190 LOC103836202 LOC103836205 LOC103836206 LOC103836208 LOC103836211 LOC103836216 LOC103836217 LOC103836218 LOC103836226 LOC103836229 LOC103836231 LOC103836238 LOC103836241 LOC103836242 LOC103836243 LOC103836249 LOC103836258 LOC103836264
LOC103836265 LOC103836269 LOC103836271 LOC103836276 LOC103836277 LOC103836288 LOC103836300 LOC103836303 LOC103836307 LOC103836313 LOC103836315 LOC103836320 LOC103836336 LOC103836343 LOC103836346 LOC103836347 LOC103836355 LOC103836359 LOC103836360 LOC103836361 LOC103836362 LOC103836367 LOC103836373 LOC103836376 LOC103836378
LOC103836382 LOC103836386 LOC103836394 LOC103836398 LOC103836400 LOC103836404 LOC103836407 LOC103836408 LOC103836410 LOC103836419 LOC103836422 LOC103836425 LOC103836430 LOC103836434 LOC103836437 LOC103836445 LOC103836451 LOC103836452 LOC103836453 LOC103836454 LOC103836456 LOC103836457 LOC103836466 LOC103836468 LOC103836478
LOC103836481 LOC103836484 LOC103836486 LOC103836490 LOC103836492 LOC103836504 LOC103836506 LOC103836508 LOC103836515 LOC103836516 LOC103836519 LOC103836520 LOC103836522 LOC103836526 LOC103836531 LOC103836544 LOC103836548 LOC103836550 LOC103836553 LOC103836554 LOC103836556 LOC103836557 LOC103836559 LOC103836561 LOC103836563
LOC103836567 LOC103836568 LOC103836569 LOC103836574 LOC103836580 LOC103836584 LOC103836589 LOC103836591 LOC103836592 LOC103836594 LOC103836595 LOC103836596 LOC103836598 LOC103836599 LOC103836605 LOC103836606 LOC103836613 LOC103836614 LOC103836618 LOC103836625 LOC103836633 LOC103836634 LOC103836644 LOC103836655 LOC103836656
LOC103836657 LOC103836666 LOC103836675 LOC103836676 LOC103836678 LOC103836679 LOC103836680 LOC103836683 LOC103836701 LOC103836705 LOC103836711 LOC103836715 LOC103836722 LOC103836726 LOC103836727 LOC103836729 LOC103836733 LOC103836742 LOC103836748 LOC103836749 LOC103836753 LOC103836754 LOC103836757 LOC103836766 LOC103836778
LOC103836785 LOC103836790 LOC103836798 LOC103836800 LOC103836802 LOC103836804 LOC103836809 LOC103836813 LOC103836814 LOC103836816 LOC103836830 LOC103836833 LOC103836834 LOC103836842 LOC103836844 LOC103836855 LOC103836856 LOC103836857 LOC103836861 LOC103836863 LOC103836865 LOC103836867 LOC103836874 LOC103836876 LOC103836877
LOC103836880 LOC103836882 LOC103836884 LOC103836899 LOC103836904 LOC103836913 LOC103836914 LOC103836917 LOC103836918 LOC103836919 LOC103836931 LOC103836938 LOC103836939 LOC103836941 LOC103836968 LOC103836975 LOC103836980 LOC103836992 LOC103836993 LOC103836994 LOC103836995 LOC103837011 LOC103837012 LOC103837015 LOC103837018
LOC103837019 LOC103837022 LOC103837030 LOC103837031 LOC103837036 LOC103837045 LOC103837057 LOC103837058 LOC103837059 LOC103837066 LOC103837069 LOC103837070 LOC103837073 LOC103837084 LOC103837086 LOC103837090 LOC103837096 LOC103837104 LOC103837105 LOC103837107 LOC103837116 LOC103837117 LOC103837119 LOC103837120 LOC103837124
LOC103837127 LOC103837142 LOC103837146 LOC103837156 LOC103837162 LOC103837174 LOC103837179 LOC103837182 LOC103837183 LOC103837191 LOC103837192 LOC103837197 LOC103837201 LOC103837203 LOC103837204 LOC103837211 LOC103837223 LOC103837228 LOC103837229 LOC103837230 LOC103837232 LOC103837233 LOC103837234 LOC103837249 LOC103837254
LOC103837257 LOC103837258 LOC103837262 LOC103837266 LOC103837267 LOC103837275 LOC103837276 LOC103837278 LOC103837280 LOC103837283 LOC103837288 LOC103837289 LOC103837290 LOC103837291 LOC103837301 LOC103837303 LOC103837304 LOC103837306 LOC103837308 LOC103837309 LOC103837310 LOC103837317 LOC103837329 LOC103837330 LOC103837331
LOC103837344 LOC103837345 LOC103837347 LOC103837359 LOC103837362 LOC103837363 LOC103837369 LOC103837370 LOC103837375 LOC103837378 LOC103837379 LOC103837380 LOC103837384 LOC103837395 LOC103837396 LOC103837398 LOC103837402 LOC103837404 LOC103837408 LOC103837410 LOC103837414 LOC103837415 LOC103837417 LOC103837424 LOC103837425
LOC103837428 LOC103837429 LOC103837430 LOC103837436 LOC103837440 LOC103837445 LOC103837446 LOC103837450 LOC103837451 LOC103837452 LOC103837454 LOC103837458 LOC103837460 LOC103837464 LOC103837465 LOC103837472 LOC103837474 LOC103837476 LOC103837480 LOC103837496 LOC103837497 LOC103837501 LOC103837505 LOC103837506 LOC103837508
LOC103837512 LOC103837515 LOC103837516 LOC103837517 LOC103837525 LOC103837526 LOC103837530 LOC103837533 LOC103837534 LOC103837541 LOC103837549 LOC103837551 LOC103837557 LOC103837559 LOC103837560 LOC103837567 LOC103837579 LOC103837586 LOC103837593 LOC103837596 LOC103837597 LOC103837600 LOC103837604 LOC103837606 LOC103837609
LOC103837627 LOC103837628 LOC103837631 LOC103837634 LOC103837635 LOC103837637 LOC103837641 LOC103837647 LOC103837652 LOC103837655 LOC103837658 LOC103837668 LOC103837670 LOC103837671 LOC103837672 LOC103837677 LOC103837683 LOC103837684 LOC103837685 LOC103837686 LOC103837701 LOC103837705 LOC103837706 LOC103837709 LOC103837715
LOC103837724 LOC103837726 LOC103837732 LOC103837739 LOC103837742 LOC103837749 LOC103837752 LOC103837753 LOC103837762 LOC103837764 LOC103837766 LOC103837768 LOC103837773 LOC103837781 LOC103837791 LOC103837792 LOC103837794 LOC103837800 LOC103837802 LOC103837808 LOC103837818 LOC103837821 LOC103837822 LOC103837827 LOC103837828
LOC103837829 LOC103837832 LOC103837833 LOC103837835 LOC103837839 LOC103837853 LOC103837855 LOC103837865 LOC103837870 LOC103837875 LOC103837881 LOC103837888 LOC103837889 LOC103837890 LOC103837891 LOC103837896 LOC103837899 LOC103837901 LOC103837908 LOC103837912 LOC103837913 LOC103837921 LOC103837934 LOC103837935 LOC103837937
LOC103837940 LOC103837944 LOC103837950 LOC103837952 LOC103837957 LOC103837961 LOC103837962 LOC103837963 LOC103837969 LOC103837982 LOC103837983 LOC103837985 LOC103837993 LOC103837994 LOC103837997 LOC103837998 LOC103838003 LOC103838005 LOC103838012 LOC103838014 LOC103838015 LOC103838016 LOC103838027 LOC103838031 LOC103838034
LOC103838038 LOC103838040 LOC103838043 LOC103838046 LOC103838047 LOC103838053 LOC103838055 LOC103838058 LOC103838063 LOC103838065 LOC103838073 LOC103838084 LOC103838088 LOC103838089 LOC103838094 LOC103838119 LOC103838120 LOC103838133 LOC103838134 LOC103838136 LOC103838141 LOC103838142 LOC103838143 LOC103838144 LOC103838147
LOC103838148 LOC103838149 LOC103838150 LOC103838151 LOC103838156 LOC103838160 LOC103838167 LOC103838173 LOC103838178 LOC103838189 LOC103838190 LOC103838197 LOC103838206 LOC103838211 LOC103838217 LOC103838219 LOC103838220 LOC103838221 LOC103838227 LOC103838229 LOC103838231 LOC103838232 LOC103838238 LOC103838239 LOC103838240
LOC103838245 LOC103838251 LOC103838254 LOC103838258 LOC103838260 LOC103838262 LOC103838263 LOC103838265 LOC103838266 LOC103838268 LOC103838271 LOC103838275 LOC103838279 LOC103838288 LOC103838300 LOC103838307 LOC103838311 LOC103838321 LOC103838325 LOC103838337 LOC103838341 LOC103838342 LOC103838348 LOC103838354 LOC103838360
LOC103838366 LOC103838367 LOC103838370 LOC103838371 LOC103838382 LOC103838383 LOC103838389 LOC103838392 LOC103838397 LOC103838405 LOC103838406 LOC103838408 LOC103838409 LOC103838412 LOC103838429 LOC103838430 LOC103838434 LOC103838443 LOC103838445 LOC103838448 LOC103838450 LOC103838451 LOC103838454 LOC103838456 LOC103838460
LOC103838462 LOC103838464 LOC103838467 LOC103838473 LOC103838476 LOC103838479 LOC103838480 LOC103838485 LOC103838491 LOC103838496 LOC103838497 LOC103838499 LOC103838503 LOC103838504 LOC103838508 LOC103838510 LOC103838512 LOC103838513 LOC103838514 LOC103838516 LOC103838517 LOC103838520 LOC103838521 LOC103838525 LOC103838531
LOC103838532 LOC103838541 LOC103838542 LOC103838546 LOC103838547 LOC103838551 LOC103838558 LOC103838560 LOC103838561 LOC103838571 LOC103838573 LOC103838575 LOC103838577 LOC103838585 LOC103838586 LOC103838596 LOC103838597 LOC103838600 LOC103838606 LOC103838608 LOC103838609 LOC103838612 LOC103838613 LOC103838614 LOC103838617
LOC103838625 LOC103838629 LOC103838631 LOC103838632 LOC103838633 LOC103838634 LOC103838635 LOC103838643 LOC103838645 LOC103838649 LOC103838653 LOC103838665 LOC103838670 LOC103838678 LOC103838680 LOC103838684 LOC103838686 LOC103838691 LOC103838692 LOC103838694 LOC103838699 LOC103838710 LOC103838711 LOC103838715 LOC103838716
LOC103838718 LOC103838719 LOC103838723 LOC103838726 LOC103838727 LOC103838731 LOC103838732 LOC103838736 LOC103838737 LOC103838738 LOC103838740 LOC103838741 LOC103838743 LOC103838745 LOC103838747 LOC103838753 LOC103838757 LOC103838758 LOC103838761 LOC103838773 LOC103838774 LOC103838780 LOC103838781 LOC103838782 LOC103838788
LOC103838796 LOC103838800 LOC103838805 LOC103838823 LOC103838825 LOC103838837 LOC103838838 LOC103838848 LOC103838851 LOC103838857 LOC103838862 LOC103838875 LOC103838876 LOC103838880 LOC103838891 LOC103838893 LOC103838894 LOC103838896 LOC103838902 LOC103838910 LOC103838913 LOC103838919 LOC103838920 LOC103838921 LOC103838930
LOC103838938 LOC103838940 LOC103838942 LOC103838944 LOC103838950 LOC103838952 LOC103838953 LOC103838954 LOC103838958 LOC103838963 LOC103838965 LOC103838970 LOC103838982 LOC103838989 LOC103838991 LOC103839001 LOC103839002 LOC103839005 LOC103839007 LOC103839009 LOC103839013 LOC103839017 LOC103839020 LOC103839026 LOC103839029
LOC103839030 LOC103839032 LOC103839034 LOC103839038 LOC103839039 LOC103839042 LOC103839044 LOC103839045 LOC103839048 LOC103839050 LOC103839051 LOC103839052 LOC103839055 LOC103839057 LOC103839060 LOC103839065 LOC103839066 LOC103839081 LOC103839086 LOC103839087 LOC103839098 LOC103839103 LOC103839109 LOC103839112 LOC103839114
LOC103839121 LOC103839125 LOC103839129 LOC103839130 LOC103839135 LOC103839139 LOC103839141 LOC103839152 LOC103839153 LOC103839156 LOC103839160 LOC103839162 LOC103839171 LOC103839182 LOC103839183 LOC103839184 LOC103839193 LOC103839195 LOC103839203 LOC103839204 LOC103839205 LOC103839212 LOC103839217 LOC103839220 LOC103839221
LOC103839222 LOC103839228 LOC103839229 LOC103839234 LOC103839236 LOC103839237 LOC103839249 LOC103839251 LOC103839252 LOC103839256 LOC103839257 LOC103839261 LOC103839262 LOC103839264 LOC103839270 LOC103839272 LOC103839274 LOC103839276 LOC103839278 LOC103839279 LOC103839284 LOC103839290 LOC103839291 LOC103839314 LOC103839317
LOC103839318 LOC103839319 LOC103839328 LOC103839330 LOC103839334 LOC103839335 LOC103839338 LOC103839344 LOC103839347 LOC103839356 LOC103839358 LOC103839369 LOC103839375 LOC103839378 LOC103839391 LOC103839392 LOC103839395 LOC103839398 LOC103839399 LOC103839404 LOC103839408 LOC103839410 LOC103839419 LOC103839434 LOC103839437
LOC103839442 LOC103839444 LOC103839445 LOC103839446 LOC103839458 LOC103839461 LOC103839464 LOC103839469 LOC103839477 LOC103839487 LOC103839491 LOC103839494 LOC103839495 LOC103839498 LOC103839499 LOC103839501 LOC103839502 LOC103839510 LOC103839513 LOC103839517 LOC103839530 LOC103839532 LOC103839540 LOC103839546 LOC103839547
LOC103839555 LOC103839558 LOC103839561 LOC103839571 LOC103839573 LOC103839574 LOC103839584 LOC103839589 LOC103839591 LOC103839593 LOC103839599 LOC103839600 LOC103839612 LOC103839615 LOC103839622 LOC103839624 LOC103839625 LOC103839628 LOC103839646 LOC103839651 LOC103839655 LOC103839656 LOC103839658 LOC103839663 LOC103839669
LOC103839672 LOC103839677 LOC103839681 LOC103839697 LOC103839698 LOC103839701 LOC103839702 LOC103839712 LOC103839716 LOC103839719 LOC103839722 LOC103839725 LOC103839726 LOC103839727 LOC103839728 LOC103839730 LOC103839739 LOC103839742 LOC103839747 LOC103839748 LOC103839751 LOC103839756 LOC103839757 LOC103839758 LOC103839765
LOC103839781 LOC103839782 LOC103839785 LOC103839789 LOC103839791 LOC103839793 LOC103839798 LOC103839799 LOC103839806 LOC103839807 LOC103839816 LOC103839817 LOC103839820 LOC103839821 LOC103839826 LOC103839828 LOC103839845 LOC103839850 LOC103839854 LOC103839856 LOC103839861 LOC103839866 LOC103839875 LOC103839887 LOC103839894
LOC103839895 LOC103839901 LOC103839902 LOC103839915 LOC103839917 LOC103839918 LOC103839927 LOC103839935 LOC103839944 LOC103839949 LOC103839953 LOC103839962 LOC103839967 LOC103839975 LOC103839977 LOC103839980 LOC103839981 LOC103839984 LOC103839987 LOC103839991 LOC103839996 LOC103840001 LOC103840013 LOC103840021 LOC103840024
LOC103840026 LOC103840027 LOC103840030 LOC103840031 LOC103840032 LOC103840033 LOC103840034 LOC103840035 LOC103840037 LOC103840043 LOC103840051 LOC103840052 LOC103840053 LOC103840059 LOC103840062 LOC103840071 LOC103840074 LOC103840076 LOC103840096 LOC103840097 LOC103840105 LOC103840108 LOC103840113 LOC103840117 LOC103840118
LOC103840121 LOC103840131 LOC103840133 LOC103840135 LOC103840144 LOC103840148 LOC103840149 LOC103840152 LOC103840155 LOC103840156 LOC103840159 LOC103840160 LOC103840161 LOC103840163 LOC103840164 LOC103840169 LOC103840176 LOC103840191 LOC103840195 LOC103840198 LOC103840204 LOC103840208 LOC103840210 LOC103840212 LOC103840222
LOC103840226 LOC103840229 LOC103840230 LOC103840231 LOC103840237 LOC103840239 LOC103840242 LOC103840247 LOC103840251 LOC103840255 LOC103840260 LOC103840261 LOC103840263 LOC103840267 LOC103840270 LOC103840277 LOC103840279 LOC103840287 LOC103840299 LOC103840300 LOC103840301 LOC103840308 LOC103840314 LOC103840318 LOC103840325
LOC103840338 LOC103840344 LOC103840345 LOC103840349 LOC103840353 LOC103840362 LOC103840382 LOC103840390 LOC103840396 LOC103840398 LOC103840404 LOC103840410 LOC103840419 LOC103840424 LOC103840431 LOC103840432 LOC103840437 LOC103840438 LOC103840442 LOC103840447 LOC103840451 LOC103840454 LOC103840457 LOC103840462 LOC103840466
LOC103840472 LOC103840474 LOC103840478 LOC103840480 LOC103840482 LOC103840483 LOC103840485 LOC103840508 LOC103840527 LOC103840533 LOC103840534 LOC103840542 LOC103840548 LOC103840549 LOC103840560 LOC103840561 LOC103840565 LOC103840573 LOC103840575 LOC103840581 LOC103840585 LOC103840588 LOC103840596 LOC103840599 LOC103840602
LOC103840604 LOC103840605 LOC103840610 LOC103840614 LOC103840615 LOC103840617 LOC103840618 LOC103840620 LOC103840624 LOC103840626 LOC103840630 LOC103840648 LOC103840650 LOC103840651 LOC103840658 LOC103840662 LOC103840665 LOC103840666 LOC103840667 LOC103840671 LOC103840673 LOC103840675 LOC103840676 LOC103840685 LOC103840692
LOC103840693 LOC103840694 LOC103840700 LOC103840701 LOC103840705 LOC103840709 LOC103840719 LOC103840720 LOC103840721 LOC103840723 LOC103840729 LOC103840738 LOC103840741 LOC103840742 LOC103840744 LOC103840747 LOC103840749 LOC103840761 LOC103840762 LOC103840764 LOC103840774 LOC103840776 LOC103840784 LOC103840786 LOC103840806
LOC103840807 LOC103840810 LOC103840812 LOC103840813 LOC103840820 LOC103840823 LOC103840825 LOC103840826 LOC103840829 LOC103840832 LOC103840837 LOC103840842 LOC103840846 LOC103840848 LOC103840850 LOC103840851 LOC103840857 LOC103840858 LOC103840882 LOC103840887 LOC103840895 LOC103840899 LOC103840907 LOC103840912 LOC103840919
LOC103840922 LOC103840926 LOC103840933 LOC103840935 LOC103840937 LOC103840940 LOC103840941 LOC103840944 LOC103840947 LOC103840948 LOC103840949 LOC103840960 LOC103840973 LOC103840984 LOC103840989 LOC103840990 LOC103840998 LOC103841004 LOC103841005 LOC103841008 LOC103841013 LOC103841025 LOC103841028 LOC103841029 LOC103841039
LOC103841053 LOC103841056 LOC103841068 LOC103841070 LOC103841072 LOC103841073 LOC103841075 LOC103841078 LOC103841082 LOC103841087 LOC103841102 LOC103841110 LOC103841116 LOC103841125 LOC103841126 LOC103841129 LOC103841130 LOC103841136 LOC103841143 LOC103841144 LOC103841148 LOC103841150 LOC103841160 LOC103841167 LOC103841170
LOC103841176 LOC103841177 LOC103841178 LOC103841182 LOC103841184 LOC103841189 LOC103841212 LOC103841226 LOC103841229 LOC103841237 LOC103841243 LOC103841245 LOC103841246 LOC103841248 LOC103841263 LOC103841264 LOC103841266 LOC103841275 LOC103841283 LOC103841284 LOC103841299 LOC103841303 LOC103841308 LOC103841312 LOC103841317
LOC103841327 LOC103841329 LOC103841340 LOC103841342 LOC103841343 LOC103841344 LOC103841345 LOC103841351 LOC103841352 LOC103841353 LOC103841359 LOC103841364 LOC103841365 LOC103841367 LOC103841374 LOC103841376 LOC103841380 LOC103841381 LOC103841385 LOC103841387 LOC103841389 LOC103841394 LOC103841396 LOC103841401 LOC103841402
LOC103841403 LOC103841407 LOC103841409 LOC103841410 LOC103841417 LOC103841420 LOC103841426 LOC103841427 LOC103841428 LOC103841429 LOC103841433 LOC103841440 LOC103841448 LOC103841452 LOC103841454 LOC103841455 LOC103841461 LOC103841466 LOC103841471 LOC103841473 LOC103841475 LOC103841476 LOC103841477 LOC103841478 LOC103841480
LOC103841488 LOC103841490 LOC103841491 LOC103841493 LOC103841497 LOC103841506 LOC103841507 LOC103841510 LOC103841517 LOC103841521 LOC103841526 LOC103841527 LOC103841534 LOC103841541 LOC103841542 LOC103841545 LOC103841552 LOC103841553 LOC103841559 LOC103841561 LOC103841590 LOC103841593 LOC103841599 LOC103841601 LOC103841602
LOC103841605 LOC103841606 LOC103841612 LOC103841613 LOC103841616 LOC103841618 LOC103841624 LOC103841627 LOC103841632 LOC103841635 LOC103841640 LOC103841641 LOC103841642 LOC103841646 LOC103841651 LOC103841661 LOC103841664 LOC103841681 LOC103841688 LOC103841690 LOC103841691 LOC103841692 LOC103841696 LOC103841697 LOC103841698
LOC103841709 LOC103841718 LOC103841723 LOC103841726 LOC103841730 LOC103841731 LOC103841732 LOC103841737 LOC103841739 LOC103841740 LOC103841743 LOC103841744 LOC103841750 LOC103841751 LOC103841752 LOC103841753 LOC103841763 LOC103841764 LOC103841766 LOC103841775 LOC103841776 LOC103841777 LOC103841778 LOC103841781 LOC103841792
LOC103841795 LOC103841796 LOC103841799 LOC103841806 LOC103841809 LOC103841814 LOC103841816 LOC103841817 LOC103841819 LOC103841820 LOC103841821 LOC103841828 LOC103841829 LOC103841830 LOC103841831 LOC103841835 LOC103841836 LOC103841841 LOC103841845 LOC103841852 LOC103841853 LOC103841854 LOC103841860 LOC103841861 LOC103841864
LOC103841870 LOC103841879 LOC103841893 LOC103841895 LOC103841898 LOC103841900 LOC103841905 LOC103841907 LOC103841915 LOC103841920 LOC103841923 LOC103841928 LOC103841934 LOC103841939 LOC103841940 LOC103841943 LOC103841945 LOC103841946 LOC103841947 LOC103841948 LOC103841949 LOC103841956 LOC103841961 LOC103841963 LOC103841966
LOC103841970 LOC103841974 LOC103841976 LOC103841977 LOC103841978 LOC103841981 LOC103841985 LOC103841990 LOC103842000 LOC103842001 LOC103842005 LOC103842017 LOC103842021 LOC103842023 LOC103842026 LOC103842028 LOC103842029 LOC103842033 LOC103842036 LOC103842039 LOC103842042 LOC103842043 LOC103842046 LOC103842048 LOC103842049
LOC103842050 LOC103842065 LOC103842070 LOC103842072 LOC103842080 LOC103842081 LOC103842083 LOC103842086 LOC103842087 LOC103842092 LOC103842095 LOC103842097 LOC103842099 LOC103842100 LOC103842102 LOC103842110 LOC103842112 LOC103842126 LOC103842128 LOC103842138 LOC103842143 LOC103842145 LOC103842147 LOC103842156 LOC103842157
LOC103842161 LOC103842163 LOC103842164 LOC103842165 LOC103842166 LOC103842169 LOC103842175 LOC103842176 LOC103842181 LOC103842182 LOC103842186 LOC103842187 LOC103842189 LOC103842198 LOC103842207 LOC103842208 LOC103842209 LOC103842214 LOC103842216 LOC103842217 LOC103842225 LOC103842227 LOC103842229 LOC103842232 LOC103842233
LOC103842235 LOC103842237 LOC103842248 LOC103842249 LOC103842250 LOC103842256 LOC103842263 LOC103842266 LOC103842278 LOC103842279 LOC103842306 LOC103842308 LOC103842312 LOC103842315 LOC103842326 LOC103842360 LOC103842361 LOC103842365 LOC103842379 LOC103842381 LOC103842385 LOC103842386 LOC103842387 LOC103842388 LOC103842404
LOC103842409 LOC103842415 LOC103842420 LOC103842424 LOC103842425 LOC103842428 LOC103842434 LOC103842441 LOC103842445 LOC103842447 LOC103842450 LOC103842454 LOC103842455 LOC103842458 LOC103842462 LOC103842465 LOC103842468 LOC103842469 LOC103842470 LOC103842471 LOC103842473 LOC103842475 LOC103842476 LOC103842480 LOC103842489
LOC103842491 LOC103842494 LOC103842496 LOC103842498 LOC103842499 LOC103842500 LOC103842501 LOC103842511 LOC103842517 LOC103842520 LOC103842525 LOC103842532 LOC103842536 LOC103842547 LOC103842550 LOC103842560 LOC103842562 LOC103842569 LOC103842570 LOC103842571 LOC103842573 LOC103842576 LOC103842582 LOC103842585 LOC103842586
LOC103842588 LOC103842601 LOC103842602 LOC103842608 LOC103842610 LOC103842617 LOC103842619 LOC103842625 LOC103842629 LOC103842641 LOC103842643 LOC103842644 LOC103842646 LOC103842649 LOC103842652 LOC103842653 LOC103842655 LOC103842660 LOC103842661 LOC103842666 LOC103842667 LOC103842668 LOC103842676 LOC103842680 LOC103842684
LOC103842693 LOC103842695 LOC103842698 LOC103842703 LOC103842704 LOC103842711 LOC103842713 LOC103842726 LOC103842728 LOC103842731 LOC103842744 LOC103842745 LOC103842746 LOC103842749 LOC103842754 LOC103842756 LOC103842760 LOC103842765 LOC103842772 LOC103842776 LOC103842779 LOC103842781 LOC103842784 LOC103842785 LOC103842795
LOC103842809 LOC103842817 LOC103842828 LOC103842834 LOC103842836 LOC103842841 LOC103842843 LOC103842845 LOC103842849 LOC103842850 LOC103842852 LOC103842858 LOC103842860 LOC103842861 LOC103842866 LOC103842872 LOC103842880 LOC103842881 LOC103842882 LOC103842885 LOC103842889 LOC103842895 LOC103842898 LOC103842903 LOC103842908
LOC103842909 LOC103842911 LOC103842916 LOC103842921 LOC103842927 LOC103842931 LOC103842942 LOC103842948 LOC103842951 LOC103842952 LOC103842953 LOC103842956 LOC103842971 LOC103842972 LOC103842973 LOC103842976 LOC103842982 LOC103842984 LOC103842995 LOC103842996 LOC103843003 LOC103843009 LOC103843010 LOC103843014 LOC103843019
LOC103843020 LOC103843030 LOC103843032 LOC103843035 LOC103843038 LOC103843042 LOC103843047 LOC103843049 LOC103843051 LOC103843055 LOC103843068 LOC103843071 LOC103843074 LOC103843078 LOC103843079 LOC103843084 LOC103843088 LOC103843090 LOC103843093 LOC103843096 LOC103843099 LOC103843104 LOC103843105 LOC103843108 LOC103843112
LOC103843113 LOC103843116 LOC103843120 LOC103843127 LOC103843130 LOC103843137 LOC103843142 LOC103843145 LOC103843148 LOC103843152 LOC103843155 LOC103843158 LOC103843161 LOC103843166 LOC103843171 LOC103843188 LOC103843192 LOC103843199 LOC103843200 LOC103843201 LOC103843203 LOC103843207 LOC103843210 LOC103843212 LOC103843213
LOC103843214 LOC103843218 LOC103843225 LOC103843227 LOC103843228 LOC103843232 LOC103843241 LOC103843242 LOC103843244 LOC103843245 LOC103843247 LOC103843250 LOC103843255 LOC103843261 LOC103843262 LOC103843264 LOC103843268 LOC103843271 LOC103843277 LOC103843284 LOC103843296 LOC103843300 LOC103843308 LOC103843310 LOC103843311
LOC103843312 LOC103843317 LOC103843319 LOC103843320 LOC103843321 LOC103843322 LOC103843324 LOC103843333 LOC103843339 LOC103843348 LOC103843352 LOC103843353 LOC103843355 LOC103843356 LOC103843357 LOC103843364 LOC103843368 LOC103843374 LOC103843382 LOC103843388 LOC103843389 LOC103843393 LOC103843395 LOC103843397 LOC103843398
LOC103843399 LOC103843401 LOC103843407 LOC103843410 LOC103843418 LOC103843422 LOC103843425 LOC103843429 LOC103843433 LOC103843435 LOC103843438 LOC103843439 LOC103843440 LOC103843441 LOC103843442 LOC103843444 LOC103843445 LOC103843447 LOC103843453 LOC103843457 LOC103843466 LOC103843468 LOC103843471 LOC103843472 LOC103843477
LOC103843479 LOC103843483 LOC103843487 LOC103843488 LOC103843490 LOC103843494 LOC103843500 LOC103843502 LOC103843506 LOC103843513 LOC103843519 LOC103843529 LOC103843536 LOC103843540 LOC103843542 LOC103843550 LOC103843552 LOC103843553 LOC103843555 LOC103843557 LOC103843558 LOC103843570 LOC103843571 LOC103843573 LOC103843574
